# Phosphatidylinositol signaling system - Pseudochaenichthys georgianus (South Georgia icefish)
KEGG pathway pgeo04070
Organism: Pseudochaenichthys georgianus (South Georgia icefish) (Eukaryotes > Animals > Fishes > other Teleostei)
Projected from a reference pathway through KEGG orthologs, so not all of it need apply to this organism.
Class: Environmental Information Processing > Signal transduction

Reactions
- myo-Inositol + CDP-diacylglycerol => 1-Phosphatidyl-D-myo-inositol. CDP-diacylglycerol + myo-Inositol <=> CMP + 1-Phosphatidyl-D-myo-inositol (R01802, EC 2.7.8.11). Catalysed by CDP-diacylglycerol--inositol 3-phosphatidyltransferase: cdipt (117451416).
- 1-Phosphatidyl-D-myo-inositol => 1,2-Diacyl-sn-glycerol + Inositol 1-phosphate. 1-Phosphatidyl-D-myo-inositol + H2O <=> Inositol 1-phosphate + 1,2-Diacyl-sn-glycerol (R03332, EC 3.1.4.11). Catalysed by phosphatidylinositol phospholipase C, gamma-1: 117445233, plcg1 (117450000); phosphatidylinositol phospholipase C, delta: plcd3a (117450880), 117462478, 117464329, plcd1a (117465656), 117466250; phosphatidylinositol phospholipase C, beta: 117439770, plcb1l (117440025), 117459268, plcb3 (117463549), plcb2 (117467860); phosphatidylinositol phospholipase C, gamma-2: plcg2 (117450121); phosphatidylinositol phospholipase C, epsilon: plce1 (117464345); phosphatidylinositol phospholipase C, zeta: 117448605.
- 1,2-Diacyl-sn-glycerol => Phosphatidate. ATP + 1,2-Diacyl-sn-glycerol <=> ADP + Phosphatidate (R02240, EC 2.7.1.107). Catalysed by diacylglycerol kinase (ATP): dgke (117443099), 117457732, 117463558, dgki (117468306).
- Phosphatidate => CDP-diacylglycerol. CTP + Phosphatidate <=> Diphosphate + CDP-diacylglycerol (R01799, EC 2.7.7.41). Catalysed by phosphatidate cytidylyltransferase: cds1 (117452030), cds2 (117452104).
- 1-Phosphatidyl-D-myo-inositol => 1-Phosphatidyl-1D-myo-inositol 4-phosphate. ATP + 1-Phosphatidyl-D-myo-inositol <=> ADP + 1-Phosphatidyl-1D-myo-inositol 4-phosphate (R03361, EC 2.7.1.67). Catalysed by phosphatidylinositol 4-kinase A: pi4kab (117452553), pi4kaa (117455851); phosphatidylinositol 4-kinase type 2: pi4k2b (117450511), pi4k2a (117461543); phosphatidylinositol 4-kinase B: pi4kb (117441161).
- 1-Phosphatidyl-1D-myo-inositol 4-phosphate => 1-Phosphatidyl-D-myo-inositol 4,5-bisphosphate. ATP + 1-Phosphatidyl-1D-myo-inositol 4-phosphate <=> ADP + 1-Phosphatidyl-D-myo-inositol 4,5-bisphosphate (R03469, EC 2.7.1.68). Catalysed by 1-phosphatidylinositol-4-phosphate 5-kinase: pip5k1ca (117445892), 117452615, 117455655, pip5k1ba (117456379), pip5k1ab (117460781), 117461710.
- 1-Phosphatidyl-D-myo-inositol 4,5-bisphosphate => D-myo-Inositol 1,4,5-trisphosphate + 1,2-Diacyl-sn-glycerol. 1-Phosphatidyl-D-myo-inositol 4,5-bisphosphate + H2O <=> D-myo-Inositol 1,4,5-trisphosphate + 1,2-Diacyl-sn-glycerol (R03435, EC 3.1.4.11). Catalysed by phosphatidylinositol phospholipase C, gamma-1: 117445233, plcg1; phosphatidylinositol phospholipase C, delta: plcd3a, 117462478, 117464329, plcd1a, 117466250; phosphatidylinositol phospholipase C, beta: 117439770, plcb1l, 117459268, plcb3, plcb2; phosphatidylinositol phospholipase C, gamma-2: plcg2; phosphatidylinositol phospholipase C, epsilon: plce1; phosphatidylinositol phospholipase C, zeta: 117448605.
- D-myo-Inositol 1,4,5-trisphosphate => 1D-myo-Inositol 1,4-bisphosphate. D-myo-Inositol 1,4,5-trisphosphate + H2O <=> 1D-myo-Inositol 1,4-bisphosphate + Orthophosphate (R03394, EC 3.1.3.56). Catalysed by inositol polyphosphate 5-phosphatase INPP5A: inpp5l (117452845), inpp5a (117459683).
- 1D-myo-Inositol 1,4-bisphosphate => myo-Inositol 4-phosphate. 1D-myo-Inositol 1,3,4-trisphosphate + H2O <=> D-myo-Inositol 3,4-bisphosphate + Orthophosphate (R03427, EC 3.1.3.57). Catalysed by inositol polyphosphate 1-phosphatase: inpp1 (117447026).
- D-myo-Inositol 1,4,5-trisphosphate => 1D-myo-Inositol 1,3,4,5-tetrakisphosphate. ATP + D-myo-Inositol 1,4,5-trisphosphate <=> ADP + 1D-myo-Inositol 1,3,4,5-tetrakisphosphate (R03433, EC 2.7.1.127). Catalysed by 1D-myo-inositol-triphosphate 3-kinase: itpkb (117440355), 117457191, itpka (117468070).
- 1D-myo-Inositol 1,3,4,5-tetrakisphosphate => 1D-myo-Inositol 1,3,4-trisphosphate. 1D-myo-Inositol 1,3,4,5-tetrakisphosphate + H2O <=> 1D-myo-Inositol 1,3,4-trisphosphate + Orthophosphate (R03430, EC 3.1.3.56). Catalysed by inositol polyphosphate 5-phosphatase INPP5A: inpp5l, inpp5a.
- 1D-myo-Inositol 1,3,4-trisphosphate => D-myo-Inositol 3,4-bisphosphate. 1D-myo-Inositol 1,4-bisphosphate + H2O <=> myo-Inositol 4-phosphate + Orthophosphate (R03393, EC 3.1.3.57). Catalysed by inositol polyphosphate 1-phosphatase: inpp1.
- 1D-myo-Inositol 1,3,4-trisphosphate => 1D-myo-Inositol 1,3,4,6-tetrakisphosphate. ATP + 1D-myo-Inositol 1,3,4-trisphosphate <=> ADP + 1D-myo-Inositol 1,3,4,6-tetrakisphosphate (R03429, EC 2.7.1.159). Catalysed by inositol-1,3,4-trisphosphate 5/6-kinase / inositol-tetrakisphosphate 1-kinase: itpk1b (117467674).
- 1D-myo-Inositol 1,3,4,6-tetrakisphosphate => 1D-myo-Inositol 1,3,4,5,6-pentakisphosphate. ATP + 1D-myo-Inositol 1,3,4,6-tetrakisphosphate <=> ADP + 1D-myo-Inositol 1,3,4,5,6-pentakisphosphate (R03478, EC 2.7.1.140). Catalysed by inositol-polyphosphate multikinase: ipmkb (117464328).
- 1D-myo-Inositol 1,3,4,5,6-pentakisphosphate => Phytic acid. Phytic acid + ADP <=> 1D-myo-Inositol 1,3,4,5,6-pentakisphosphate + ATP (R05202, EC 2.7.1.158). Catalysed by inositol-pentakisphosphate 2-kinase: ippk (117446224).
- Phytic acid => 1-Diphosinositol pentakisphosphate. ATP + Phytic acid <=> ADP + 1-Diphosinositol pentakisphosphate (R05799, EC 2.7.4.24). Catalysed by inositol-hexakisphosphate/diphosphoinositol-pentakisphosphate 1-kinase: ppip5k1b (117447651), ppip5k1a (117463478).
- 1-Diphosinositol pentakisphosphate => 1D-myo-Inositol 1,5-bis(diphosphate) 2,3,4,6-tetrakisphosphate. ATP + 1-Diphosinositol pentakisphosphate <=> ADP + 1D-myo-Inositol 1,5-bis(diphosphate) 2,3,4,6-tetrakisphosphate (R10548, EC 2.7.4.21). Catalysed by inositol-hexakisphosphate 5-kinase: ip6k2b (117446520), 117446820, ip6k1 (117446902).
- Phytic acid => 5-PP-InsP5. ATP + Phytic acid <=> ADP + 5-PP-InsP5 (R09087, EC 2.7.4.21). Catalysed by inositol-hexakisphosphate 5-kinase: ip6k2b, 117446820, ip6k1.
- 5-PP-InsP5 => 1D-myo-Inositol 1,5-bis(diphosphate) 2,3,4,6-tetrakisphosphate. ATP + 5-PP-InsP5 <=> ADP + 1D-myo-Inositol 1,5-bis(diphosphate) 2,3,4,6-tetrakisphosphate (R08964, EC 2.7.4.24). Catalysed by inositol-hexakisphosphate/diphosphoinositol-pentakisphosphate 1-kinase: ppip5k1b, ppip5k1a.
- 1D-myo-Inositol 1,3,4-trisphosphate => D-myo-Inositol 1,3-bisphosphate. 1D-myo-Inositol 1,3,4-trisphosphate + H2O <=> D-myo-Inositol 1,3-bisphosphate + Orthophosphate (R10950, EC 3.1.3.66). Catalysed by inositol polyphosphate-4-phosphatase: inpp4b (117449036), 117457882, inpp4aa (117466166).
- D-myo-Inositol 1,3-bisphosphate => Inositol 1-phosphate. D-myo-Inositol 1,3-bisphosphate + H2O <=> Inositol 1-phosphate + Orthophosphate (R03330, EC 3.1.3.64). Catalysed by myotubularin: mtm1 (117463651).
- 1D-myo-Inositol 1,3,4,5-tetrakisphosphate => 1D-myo-Inositol 1,3,4,5,6-pentakisphosphate. ATP + 1D-myo-Inositol 1,3,4,5-tetrakisphosphate <=> ADP + 1D-myo-Inositol 1,3,4,5,6-pentakisphosphate (R10953, EC 2.7.1.151). Catalysed by inositol-polyphosphate multikinase: ipmkb.
- D-myo-Inositol 1,4,5-trisphosphate => 1D-myo-Inositol 1,4,5,6-tetrakisphosphate. ATP + D-myo-Inositol 1,4,5-trisphosphate <=> ADP + 1D-myo-Inositol 1,4,5,6-tetrakisphosphate (R05800, EC 2.7.1.151). Catalysed by inositol-polyphosphate multikinase: ipmkb.
- 1D-myo-Inositol 1,4,5,6-tetrakisphosphate => 1D-myo-Inositol 1,3,4,5,6-pentakisphosphate. ATP + 1D-myo-Inositol 1,4,5,6-tetrakisphosphate <=> ADP + 1D-myo-Inositol 1,3,4,5,6-pentakisphosphate (R05801, EC 2.7.1.151). Catalysed by inositol-polyphosphate multikinase: ipmkb.
- 1-Phosphatidyl-D-myo-inositol 4,5-bisphosphate => 1-Phosphatidyl-1D-myo-inositol 4-phosphate. 1-Phosphatidyl-D-myo-inositol 4,5-bisphosphate + H2O <=> 1-Phosphatidyl-1D-myo-inositol 4-phosphate + Orthophosphate (R04404, EC 3.1.3.36). Catalysed by inositol polyphosphate 5-phosphatase INPP5B/F: ocrl (117453638), inpp5b (117461011); inositol polyphosphate 5-phosphatase INPP5E: inpp5e (117452497); synaptojanin: synj1 (117458166).
- 1-Phosphatidyl-1D-myo-inositol 4-phosphate => 1-Phosphatidyl-1D-myo-inositol 3,4-bisphosphate. ATP + 1-Phosphatidyl-1D-myo-inositol 4-phosphate <=> ADP + 1-Phosphatidyl-1D-myo-inositol 3,4-bisphosphate (R05795, EC 2.7.1.154). Catalysed by phosphatidylinositol-4-phosphate 3-kinase: pik3c2a (117447515), pik3c2g (117448604); phosphoinositide-3-kinase regulatory subunit alpha/beta/delta: pik3r3b (117445092), 117445659, pik3r1 (117455737), pik3r2 (117462047), 117462274.
- 1-Phosphatidyl-1D-myo-inositol 3,4-bisphosphate => 1-Phosphatidyl-1D-myo-inositol 3-phosphate. D-myo-Inositol 3,4-bisphosphate + H2O <=> 1D-myo-Inositol 3-phosphate + Orthophosphate (R04372, EC 3.1.3.66). Catalysed by inositol polyphosphate-4-phosphatase: inpp4b, 117457882, inpp4aa.
- 1-Phosphatidyl-1D-myo-inositol 3-phosphate => 1-Phosphatidyl-D-myo-inositol. 1-Phosphatidyl-1D-myo-inositol 3-phosphate + H2O <=> 1-Phosphatidyl-D-myo-inositol + Orthophosphate (R03363, EC 3.1.3.64, 3.1.3.67). Catalysed by myotubularin: mtm1; phosphatidylinositol-3,4,5-trisphosphate 3-phosphatase and dual-specificity protein phosphatase PTEN: 117459599.
- 1-Phosphatidyl-D-myo-inositol => 1-Phosphatidyl-1D-myo-inositol 3-phosphate. ATP + 1-Phosphatidyl-D-myo-inositol <=> ADP + 1-Phosphatidyl-1D-myo-inositol 3-phosphate (R03362, EC 2.7.1.137, 2.7.1.154). Catalysed by phosphatidylinositol 3-kinase: pik3c3 (117463756); phosphatidylinositol-4-phosphate 3-kinase: pik3c2a, pik3c2g; phosphoinositide-3-kinase regulatory subunit alpha/beta/delta: pik3r3b, 117445659, pik3r1, pik3r2, 117462274.
- 1-Phosphatidyl-1D-myo-inositol 3-phosphate => 1-Phosphatidyl-1D-myo-inositol 3,5-bisphosphate. ATP + 1-Phosphatidyl-1D-myo-inositol 3-phosphate <=> ADP + 1-Phosphatidyl-1D-myo-inositol 3,5-bisphosphate (R05802, EC 2.7.1.150). Catalysed by 1-phosphatidylinositol-3-phosphate 5-kinase: pikfyve (117466265).
- 1-Phosphatidyl-1D-myo-inositol 3,5-bisphosphate => 1-Phosphatidyl-1D-myo-inositol 5-phosphate. 1-Phosphatidyl-1D-myo-inositol 3,5-bisphosphate + H2O <=> 1-Phosphatidyl-1D-myo-inositol 5-phosphate + Orthophosphate (R10928, EC 3.1.3.95). Catalysed by myotubularin: mtm1; myotubularin-related protein 1/2: mtmr2 (117458721), mtmr1a (117463784); myotubularin-related protein 3/4: 117443746, mtmr4 (117458200); myotubularin-related protein 6/7/8: mtmr7a (117454461), 117455368, mtmr6 (117465775); myotubularin-related protein 14: mtmr14 (117446141).
- 1-Phosphatidyl-1D-myo-inositol 5-phosphate => 1-Phosphatidyl-D-myo-inositol 4,5-bisphosphate. ATP + 1-Phosphatidyl-1D-myo-inositol 5-phosphate <=> ADP + 1-Phosphatidyl-D-myo-inositol 4,5-bisphosphate (R05803, EC 2.7.1.149). Catalysed by 1-phosphatidylinositol-5-phosphate 4-kinase: 117447236, pip4k2ca (117449555), 117455764, pip4k2aa (117465669).
- 1-Phosphatidyl-D-myo-inositol 4,5-bisphosphate => Phosphatidylinositol-3,4,5-trisphosphate. ATP + 1-Phosphatidyl-D-myo-inositol 4,5-bisphosphate <=> ADP + Phosphatidylinositol-3,4,5-trisphosphate (R04545, EC 2.7.1.153). Catalysed by phosphatidylinositol-4,5-bisphosphate 3-kinase catalytic subunit alpha/beta/delta: pik3ca (117445314), pik3cd (117449291), pik3cb (117457177), 117462023; phosphoinositide-3-kinase regulatory subunit alpha/beta/delta: pik3r3b, 117445659, pik3r1, pik3r2, 117462274.
- Phosphatidylinositol-3,4,5-trisphosphate => 1-Phosphatidyl-D-myo-inositol 4,5-bisphosphate. Phosphatidylinositol-3,4,5-trisphosphate + H2O <=> 1-Phosphatidyl-D-myo-inositol 4,5-bisphosphate + Orthophosphate (R04513, EC 3.1.3.67). Catalysed by phosphatidylinositol-3,4,5-trisphosphate 3-phosphatase and dual-specificity protein phosphatase PTEN: 117459599.
- 1-Phosphatidyl-D-myo-inositol 4,5-bisphosphate => 1-Phosphatidyl-1D-myo-inositol 5-phosphate. 1-Phosphatidyl-D-myo-inositol 4,5-bisphosphate + H2O <=> 1-Phosphatidyl-1D-myo-inositol 5-phosphate + Orthophosphate (R08981, EC 3.1.3.78). Catalysed by phosphatidylinositol-4,5-bisphosphate 4-phosphatase: 117443174, pip4p2 (117455209), pip4p1a (117462430).
- Phosphatidylinositol-3,4,5-trisphosphate => 1-Phosphatidyl-1D-myo-inositol 3,4-bisphosphate. Phosphatidylinositol-3,4,5-trisphosphate + H2O <=> 1-Phosphatidyl-1D-myo-inositol 3,4-bisphosphate + Orthophosphate (R09827, EC 3.1.3.36, 3.1.3.86). Catalysed by inositol polyphosphate 5-phosphatase INPP5B/F: ocrl, inpp5b; phosphatidylinositol-3,4,5-trisphosphate 5-phosphatase 1: inpp5d (117445228); phosphatidylinositol-3,4,5-trisphosphate 5-phosphatase 2: inppl1b (117453487), inppl1a (117457413); inositol polyphosphate 5-phosphatase INPP5E: inpp5e; synaptojanin: synj1.
- 1-Phosphatidyl-1D-myo-inositol 3,4-bisphosphate => 1-Phosphatidyl-1D-myo-inositol 4-phosphate. 1-Phosphatidyl-1D-myo-inositol 3,4-bisphosphate + H2O <=> 1-Phosphatidyl-1D-myo-inositol 4-phosphate + Orthophosphate (R06875, EC 3.1.3.64). Catalysed by myotubularin: mtm1.
- 1-Phosphatidyl-1D-myo-inositol 4-phosphate => 1,2-Diacyl-sn-glycerol + 1D-myo-Inositol 1,4-bisphosphate. 1-Phosphatidyl-1D-myo-inositol 4-phosphate + H2O <=> 1D-myo-Inositol 1,4-bisphosphate + 1,2-Diacyl-sn-glycerol (R10952, EC 3.1.4.11). Catalysed by phosphatidylinositol phospholipase C, gamma-1: 117445233, plcg1; phosphatidylinositol phospholipase C, delta: plcd3a, 117462478, 117464329, plcd1a, 117466250; phosphatidylinositol phospholipase C, beta: 117439770, plcb1l, 117459268, plcb3, plcb2; phosphatidylinositol phospholipase C, gamma-2: plcg2; phosphatidylinositol phospholipase C, epsilon: plce1; phosphatidylinositol phospholipase C, zeta: 117448605.
- 1-Phosphatidyl-1D-myo-inositol 4-phosphate => 1-Phosphatidyl-D-myo-inositol. 1-Phosphatidyl-1D-myo-inositol 4-phosphate + H2O <=> 1-Phosphatidyl-D-myo-inositol + Orthophosphate (R11680, EC 3.1.3.-). Catalysed by phosphatidylinositol 4-phosphatase: sacm1la (117455433), sacm1lb (117460843); phosphatidylinositol 4-phosphatase: inpp5f (117459750).
- 1-Phosphatidyl-D-myo-inositol => 1-Phosphatidyl-1D-myo-inositol 5-phosphate. ATP + 1-Phosphatidyl-D-myo-inositol <=> ADP + 1-Phosphatidyl-1D-myo-inositol 5-phosphate (R10951, EC 2.7.1.150). Catalysed by 1-phosphatidylinositol-3-phosphate 5-kinase: pikfyve.

Other genes on the map
- calm1b (117439614): calmodulin-1 [K02183]
- calm3a (117457209): calmodulin 3a (phosphorylase kinase, delta) [K02183]
- calm2a (117459564): calmodulin 2a (phosphorylase kinase, delta) [K02183]
- calml4a (117464667): calmodulin-like protein 4a [K02183]
- calm1a (117467589): calmodulin-1a [K02183]
- prkcaa (117441773): protein kinase C, alpha, a [K02677; EC 2.7.11.13]
- prkcab (117451160): protein kinase C alpha type isoform X1 [K02677; EC 2.7.11.13]
- itpr1b (117446472): inositol 1,4,5-trisphosphate receptor type 1 [K04958]
- 117446722: inositol 1,4,5-trisphosphate receptor type 1 isoform X1 [K04958]
- itpr2 (117447615): inositol 1,4,5-trisphosphate receptor type 2 [K04959]
- itpr3 (117449155): inositol 1,4,5-trisphosphate receptor type 3 [K04960]
- bpnt2 (117462501): Golgi-resident PAP phosphatase [K15759; EC 3.1.3.7]
- 117447993: protein kinase C beta type isoform X1 [K19662; EC 2.7.11.13]
- 117451436: protein kinase C beta type-like isoform X1 [K19662; EC 2.7.11.13]
- prkcg (117461588): protein kinase C alpha type [K19663; EC 2.7.11.13]
